EMBL GEMs Salimicrobium jeotgali MJ3: Murein Biosynthesis
Organism: Salimicrobium jeotgali MJ3
3 reactions and 4 genes.
The model file names no subsystems; reactions are grouped by the subsystem or pathway that their identifiers have in BiGG, VMH, KEGG or MetaCyc, so a group may be only a fragment of its pathway.

- 2 Undecaprenyl-diphospho-N-acetylmuramoyl-(N-acetylglucosamine)-L-ala-D-glu-meso-2,6-diaminopimeloyl-D-ala-D-ala [cytosol] => 2 H+ [cytosol] + 2 Undecaprenyl diphosphate [cytosol] + Two linked disacharide pentapeptide murein units (uncrosslinked, middle of chain) [periplasm]. Murein polymerizing transglycosylase, encoded by WP_008589747.1 or WP_008590171.1.
- Two linked disacharide pentapeptide murein units (uncrosslinked, middle of chain) => D-Alanine + Two disacharide linked murein units, pentapeptide crosslinked tetrapeptide (A2pm->D-ala) (middle of chain) in the periplasm. Murein crosslinking transpeptidase 1A:(A2pm->D-ala) (periplasm), encoded by WP_008589847.1.
- H2O + Two disacharide linked murein units, pentapeptide crosslinked tetrapeptide (A2pm->D-ala) (middle of chain) => D-Alanine + Two disacharide linked murein units, tetrapeptide corsslinked tetrapeptide (A2pm->D-ala) (middle of chain) in the periplasm. Murein D,D-carboxypeptidase (murein5px4p) (periplasm) (EC 3.4.16.4), encoded by WP_008590272.1.

Genes: WP_008589847.1, WP_008590272.1, WP_008589747.1, WP_008590171.1